Histidine metabolism - Ogataea parapolymorpha
KEGG pathway opa00340
Organism: Ogataea parapolymorpha (Eukaryotes > Fungi > Ascomycetes > Pichiomycetes)
Projected from a reference pathway through KEGG orthologs, so not all of it need apply to this organism.
Class: Metabolism > Amino acid metabolism

Histidine biosynthesis, PRPP => histidine (module M00026, complete in this genome):
1) 5-Phospho-alpha-D-ribose 1-diphosphate <=> 1-(5-Phospho-D-ribosyl)-ATP. 1-(5-Phospho-D-ribosyl)-ATP + Diphosphate <=> ATP + 5-Phospho-alpha-D-ribose 1-diphosphate (R01071, EC 2.4.2.17). Catalysed by ATP phosphoribosyltransferase: HPODL_02592.
2) 1-(5-Phospho-D-ribosyl)-ATP => Phosphoribosyl-AMP. 1-(5-Phospho-D-ribosyl)-ATP + H2O <=> Phosphoribosyl-AMP + Diphosphate (R04035, EC 3.6.1.31). Catalysed by phosphoribosyl-ATP pyrophosphohydrolase / phosphoribosyl-AMP cyclohydrolase / histidinol dehydrogenase: HPODL_02434.
3) Phosphoribosyl-AMP => 5-(5-Phospho-D-ribosylaminoformimino)-1-(5-phosphoribosyl)-imidazole-4-carboxamide. Phosphoribosyl-AMP + H2O <=> 5-(5-Phospho-D-ribosylaminoformimino)-1-(5-phosphoribosyl)-imidazole-4-carboxamide (R04037, EC 3.5.4.19). Catalysed by phosphoribosyl-ATP pyrophosphohydrolase / phosphoribosyl-AMP cyclohydrolase / histidinol dehydrogenase: HPODL_02434.
4) 5-(5-Phospho-D-ribosylaminoformimino)-1-(5-phosphoribosyl)-imidazole-4-carboxamide <=> N-(5'-Phospho-D-1'-ribulosylformimino)-5-amino-1-(5''-phospho-D-ribosyl)-4-imidazolecarboxamide (R04640, EC 5.3.1.16). Catalysed by phosphoribosylformimino-5-aminoimidazole carboxamide ribotide isomerase: HPODL_00230.
5) N-(5'-Phospho-D-1'-ribulosylformimino)-5-amino-1-(5''-phospho-D-ribosyl)-4-imidazolecarboxamide => D-erythro-1-(Imidazol-4-yl)glycerol 3-phosphate. N-(5'-Phospho-D-1'-ribulosylformimino)-5-amino-1-(5''-phospho-D-ribosyl)-4-imidazolecarboxamide + L-Glutamine <=> D-erythro-1-(Imidazol-4-yl)glycerol 3-phosphate + 1-(5'-Phosphoribosyl)-5-amino-4-imidazolecarboxamide + L-Glutamate (R04558, EC 4.3.2.10). Catalysed by imidazole glycerol-phosphate synthase: HPODL_00324.
6) D-erythro-1-(Imidazol-4-yl)glycerol 3-phosphate => 3-(Imidazol-4-yl)-2-oxopropyl phosphate. D-erythro-1-(Imidazol-4-yl)glycerol 3-phosphate <=> 3-(Imidazol-4-yl)-2-oxopropyl phosphate + H2O (R03457, EC 4.2.1.19). Catalysed by imidazoleglycerol-phosphate dehydratase: HPODL_03137.
7) 3-(Imidazol-4-yl)-2-oxopropyl phosphate <=> L-Histidinol phosphate. L-Histidinol phosphate + 2-Oxoglutarate <=> 3-(Imidazol-4-yl)-2-oxopropyl phosphate + L-Glutamate (R03243, EC 2.6.1.9). Catalysed by histidinol-phosphate aminotransferase: HPODL_04968.
8) L-Histidinol phosphate => L-Histidinol. L-Histidinol phosphate + H2O <=> L-Histidinol + Orthophosphate (R03013, EC 3.1.3.15). Catalysed by histidinol-phosphatase (PHP family): HPODL_01550.
9) L-Histidinol => L-Histidinal. L-Histidinol + NAD+ <=> L-Histidinal + NADH + H+ (R03012, EC 1.1.1.23). Catalysed by phosphoribosyl-ATP pyrophosphohydrolase / phosphoribosyl-AMP cyclohydrolase / histidinol dehydrogenase: HPODL_02434.
10) L-Histidinal => L-Histidine. L-Histidinal + H2O + NAD+ <=> L-Histidine + NADH + H+ (R01163, EC 1.1.1.23). Catalysed by phosphoribosyl-ATP pyrophosphohydrolase / phosphoribosyl-AMP cyclohydrolase / histidinol dehydrogenase: HPODL_02434.

Further reactions:
* S-(Hercyn-2-yl)-L-cysteine S-oxide => Ergothioneine. S-(Hercyn-2-yl)-L-cysteine S-oxide + Reduced acceptor <=> Ergothioneine + Pyruvate + Ammonia + Acceptor (R11023, EC 4.4.1.36). Catalysed by hercynylcysteine S-oxide lyase: HPODL_04757.
* Imidazole-4-acetaldehyde => Imidazole-4-acetate. Imidazole-4-acetaldehyde + NAD+ + H2O <=> Imidazole-4-acetate + NADH + H+ (R04065, EC 1.2.1.3). Catalysed by aldehyde dehydrogenase (NAD+): HPODL_01495, HPODL_03486, HPODL_00293, HPODL_00824, HPODL_02460, HPODL_02753.
* Carnosine => beta-Alanyl-N(pi)-methyl-L-histidine. S-Adenosyl-L-methionine + Carnosine <=> S-Adenosyl-L-homocysteine + beta-Alanyl-N(pi)-methyl-L-histidine (R02144, EC 2.1.1.22). Catalysed by carnosine N-methyltransferase: HPODL_02210.

Modules complete in this genome:
* Histidine biosynthesis, PRPP => histidine (M00026)
